Glycosylphosphatidylinositol-anchor biosynthesis in Babesia bovis

Class: Glycolipid biosynthesis. Proteins placed by automatic annotation (unreviewed entries).

Other members. Genes: BBOV_III007080 (A7ANY5), BBOV_III010320 (A7APV4), BBOV_IV007380 (A7ARC5), BBOV_IV011600 (A7ASJ3), BBOV_II000550 (A7ASV4), BBOV_I000200 (A7AX41), BBOV_IV011600 (S6B0S5), BBOV_II000550 (S6CAN4)
